One subsystem of EMBL GEMs Deinococcus indicus DR1, a genome-scale metabolic model of Deinococcus indicus DR1: 10 reactions and 8 genes.
The model file names no subsystems; reactions are grouped by the subsystem or pathway that their identifiers have in BiGG, VMH, KEGG or MetaCyc, so a group may be only a fragment of its pathway.

1. 3  nucleotidase  3  AMP, EC 3.1.3.6
   H2O + 3'-AMP -> Adenosine + Phosphate  (cytosol)
   Genes: WP_088249075.1

2. 3  nucleotidase  3  UMP, EC 3.1.3.6
   H2O + 3'-UMP -> Phosphate + Uridine  (cytosol)
   Genes: WP_088249075.1

3. 3  nucleotidase  3  cMP, EC 3.1.3.6
   H2O + 3'-cmp -> Cytidine + Phosphate  (cytosol)
   Genes: WP_088249075.1

4. 3  nucleotidase  guanosine 3  phosphate, EC 3.1.3.6
   H2O + 3'-GMP -> Guanosine + Phosphate  (cytosol)
   Genes: WP_088249075.1

5. Deoxycytidine kinase, EC 2.7.1.145, 2.7.1.213, 2.7.1.74
   ATP + Deoxycytidine -> ADP + DCMP + H+  (cytosol)
   Genes: WP_088248926.1

6. Deoxyinosine kinase
   ATP + Deoxyinosine -> ADP + DIMP  (cytosol)
   Genes: WP_088248925.1

7. NAD kinase  dTTP, EC 2.7.1.23
   DTTP + NAD+ -> DTDP + H+ + NADP+  (cytosol)

8. Phosphoribosylformylglycinamidine synthase, EC 6.3.5.3
   ATP + N2-Formyl-N1-(5-phospho-D-ribosyl)glycinamide + L-Glutamine + H2O -> ADP + 2-(Formamido)-N1-(5-phospho-D-ribosyl)acetamidine + L-Glutamate + 2 H+ + Phosphate  (cytosol)
   Genes: WP_088250371.1 and WP_088250373.1 and WP_088250374.1

9. Phosphoribosylaminoimidazole synthetase, EC 6.3.3.1
   ATP + 2-(Formamido)-N1-(5-phospho-D-ribosyl)acetamidine -> ADP + 5-amino-1-(5-phospho-D-ribosyl)imidazole + H+ + Phosphate  (cytosol)
   Genes: WP_088249085.1

10. Uricase, EC 1.7.3.3
   2 H2O + O2 + Urate -> Allantoin + CO2 + Hydrogen peroxide  (cytosol)
   Genes: WP_088248078.1

Genes: WP_088249075.1, WP_088248926.1, WP_088248925.1, WP_088249085.1, WP_088250371.1, WP_088250373.1, WP_088250374.1, WP_088248078.1

Subsystem: Nucleotides and nucleic acids